# Pag.A05G001455.1.v3.1
Organism: Populus alba x Populus glandulosa

Ligands in cell-cell communication lists:
- Pag.A01G004503.1.v3.1: listed by PlantPhoneDB; from orthologs
- Pag.A01G004503.3.v3.1: listed by PlantPhoneDB; from orthologs
- Pag.A02G001065.1.v3.1: listed by PlantPhoneDB; from orthologs
- Pag.A02G002468.2.v3.1: listed by PlantPhoneDB; from orthologs
- Pag.A02G002468.3.v3.1: listed by PlantPhoneDB; from orthologs
- Pag.A05G000556.1.v3.1: listed by PlantPhoneDB; from orthologs
- Pag.A05G001231.1.v3.1: listed by PlantPhoneDB; from orthologs
- Pag.A08G001129.2.v3.1: listed by PlantPhoneDB; from orthologs
- Pag.A08G001129.3.v3.1: listed by PlantPhoneDB; from orthologs
- Pag.A09G000645.1.v3.1: listed by PlantPhoneDB; from orthologs
- Pag.A09G000645.2.v3.1: listed by PlantPhoneDB; from orthologs
- Pag.A09G001158.1.v3.1: listed by PlantPhoneDB; from orthologs
- Pag.A13G000071.1.v3.1: listed by PlantPhoneDB; from orthologs
- Pag.A15G001394.1.v3.1: listed by PlantPhoneDB; from orthologs
- Pag.A16G000711.1.v3.1: listed by PlantPhoneDB; from orthologs
- Pag.A17G000030.1.v3.1: listed by PlantPhoneDB; from orthologs
- Pag.B01G002485.4.v3.1: listed by PlantPhoneDB; from orthologs
- Pag.B01G002485.5.v3.1: listed by PlantPhoneDB; from orthologs
- Pag.B01G004278.1.v3.1: listed by PlantPhoneDB; from orthologs
- Pag.B01G004717.3.v3.1: listed by PlantPhoneDB; from orthologs
- Pag.B01G004717.4.v3.1: listed by PlantPhoneDB; from orthologs
- Pag.B04G000805.1.v3.1: listed by PlantPhoneDB; from orthologs
- Pag.B05G000556.1.v3.1: listed by PlantPhoneDB; from orthologs
- Pag.B05G001253.1.v3.1: listed by PlantPhoneDB; from orthologs
- Pag.B07G000096.1.v3.1: listed by PlantPhoneDB; from orthologs
- Pag.B08G001074.4.v3.1: listed by PlantPhoneDB; from orthologs
- Pag.B09G000636.1.v3.1: listed by PlantPhoneDB; from orthologs
- Pag.B09G000636.2.v3.1: listed by PlantPhoneDB; from orthologs
- Pag.B09G001217.1.v3.1: listed by PlantPhoneDB; from orthologs
- Pag.B12G001249.1.v3.1: listed by PlantPhoneDB; from orthologs
- Pag.B13G000457.1.v3.1: listed by PlantPhoneDB; from orthologs
- Pag.B16G000061.1.v3.1: listed by PlantPhoneDB; from orthologs
- Pag.B16G000735.1.v3.1: listed by PlantPhoneDB; from orthologs